Organism: Thermoclostridium stercorarium subsp. stercorarium DSM 8532. Proteins placed by automatic annotation (unreviewed entries).

Sub-pathway: glycine from L-serine
Step 1 of 1: glycine hydroxymethyltransferase (EC 2.1.2.1). Genes: glyA (Cst_c07730, L7VM08)
  (6R)-5,10-methylene-5,6,7,8-tetrahydrofolate + glycine + H2O = (6S)-5,6,7,8-tetrahydrofolate + L-serine [RHEA:15481]

Pathway: glycine biosynthesis (amino-acid biosynthesis) in Thermoclostridium stercorarium subsp. stercorarium DSM 8532.
